Organism: Caenorhabditis latens. Proteins placed by automatic annotation (unreviewed entries).

Other members. Genes: FL83_15973 (A0A261BGR0), FL83_12392 (A0A261BSA1), FL83_11416 (A0A261BVA9), FL83_10210 (A0A261BWP2)

Pathway: 5-methoxycarbonylmethyl-2-thiouridine-tRNA biosynthesis (trna modification) in Caenorhabditis latens.
